# Chromatin organisation > chromatin structure > DNA wrapping > histone H3-H4 tetramer

Organism: Solanum tuberosum
Source: MapMan bin assignment (Mercator4 v7, UniTato)

Chromatin organisation > chromatin structure > DNA wrapping > histone H3-H4 tetramer > histone *(H3) (17):
- LOC102599334 (histone H3.2-like)
- PGSC0003DMG400025246
- Soltu.DM.01G017830
- Soltu.DM.01G021410
- Soltu.DM.01G023390
- Soltu.DM.01G025570
- Soltu.DM.01G027880
- Soltu.DM.01G027950
- Soltu.DM.01G028130
- Soltu.DM.01G028160
- Soltu.DM.02G016840
- Soltu.DM.04G030170
- Soltu.DM.04G036270
- Soltu.DM.05G021290
- Soltu.DM.10G004810
- Soltu.DM.11G003420
- Soltu.DM.12G007650

Chromatin organisation > chromatin structure > DNA wrapping > histone H3-H4 tetramer > histone *(H4) (16):
Soltu.DM.11G026300, Soltu.DM.06G004290, Soltu.DM.11G020520, Soltu.DM.11G026280, Soltu.DM.04G012200, Soltu.DM.06G031330, Soltu.DM.06G031350, Soltu.DM.11G020500, Soltu.DM.06G004300, Soltu.DM.06G031270, Soltu.DM.04G022140, Soltu.DM.06G031290, Soltu.DM.04G007380, Soltu.DM.05G025140, Soltu.DM.05G025150, Soltu.DM.09G013160

Identifier: 11.1.1.2
Parent bin: Chromatin organisation > chromatin structure > DNA wrapping
Child terms with annotated genes: Chromatin organisation > chromatin structure > DNA wrapping > histone H3-H4 tetramer > histone *(H3) (17); Chromatin organisation > chromatin structure > DNA wrapping > histone H3-H4 tetramer > histone *(H4) (16)
